Organism: Eudyptes sclateri. Proteins placed by automatic annotation (unreviewed entries).

Sub-pathway: succinyl-CoA from propanoyl-CoA
Step 1 of 3: propionyl-CoA carboxylase (EC 6.4.1.3). Genes: PCCA (FQV14_0002951, A0A8J4NEE0)
  propanoyl-CoA + hydrogencarbonate + ATP = (S)-methylmalonyl-CoA + ADP + phosphate + H(+) [RHEA:23720]
  butanoyl-CoA + hydrogencarbonate + ATP = (2S)-ethylmalonyl-CoA + ADP + phosphate + H(+) [RHEA:59520]

Pathway: propanoyl-CoA degradation (metabolic intermediate metabolism) in Eudyptes sclateri.
